Acat1
Organism: Mus musculus (translated from human by orthology)
Modification: acetylation
Protein name: Acetyl-CoA acetyltransferase, mitochondrial

Substrates and sites (the sources may list a subunit or partner of the modifying enzyme):
- Idh2: Lys413 [SIGNOR; PMID 34289383]
- Me1: Lys337 [SIGNOR; PMID 31735643]